NAD(+) biosynthesis in Kosakonia cowanii JCM 10956 = DSM 18146

Class: Cofactor biosynthesis. Proteins placed by automatic annotation (unreviewed entries).

Sub-pathway: iminoaspartate from L-aspartate (oxidase route)
Step 1 of 1: L-aspartate oxidase (EC 1.4.3.16). Genes: BWI95_00560 (A0A807LBM7)
  L-aspartate + O2 = iminosuccinate + H2O2 [RHEA:25876]

Sub-pathway: nicotinate D-ribonucleotide from nicotinate
Step 1 of 1: nicotinate phosphoribosyltransferase (EC 6.3.4.21). Genes: pncB (BWI95_13535, A0A807LK84)
  5-phospho-alpha-D-ribose 1-diphosphate + nicotinate + ATP + H2O = nicotinate beta-D-ribonucleotide + ADP + phosphate + diphosphate [RHEA:36163]

Sub-pathway: deamido-NAD(+) from nicotinate D-ribonucleotide
Step 1 of 1: nicotinate-nucleotide adenylyltransferase (EC 2.7.7.18). Genes: nadD (BWI95_12105, A0A807LD82)
  nicotinate beta-D-ribonucleotide + ATP + H(+) = deamido-NAD(+) + diphosphate [RHEA:22860]

Sub-pathway: NAD(+) from deamido-NAD(+) (ammonia route)
Step 1 of 1: NAD(+) synthase (EC 6.3.1.5). Genes: nadE (BWI95_15080, A0A807LKZ8)
  deamido-NAD(+) + NH4(+) + ATP = AMP + diphosphate + NAD(+) + H(+) [RHEA:21188]

Sub-pathway: quinolinate from iminoaspartate
Step 1 of 1: quinolinate synthase (EC 2.5.1.72). Genes: nadA (BWI95_12505, A0A807LET2)
  iminosuccinate + dihydroxyacetone phosphate = quinolinate + phosphate + 2 H2O + H(+) [RHEA:25888]

Not placed at a step:
Other members. Genes: BWI95_01765 (A0A807LBF1)
